Organism: Gallus gallus

Inferred computationally, by protein orthology, from the curated human pathway; names of forms and residue numbers follow that pathway's proteins.

Steps:

Step 1. SOST binds LRP5/6
Inputs: LRP5/6 [plasma membrane] + SOST [extracellular region]
Outputs: SOST:LRP5/6 [plasma membrane]
Where:
  LRP5/6 = any of LRP6, LRP5
  SOST:LRP5/6 = complex of LRP5/6, SOST
References, PMID: 15908424, 19208630, 15778503

Members (3): LRP5, LRP6, SOST

Pathway: Negative regulation of TCF-dependent signaling by WNT ligand antagonists
Reactome R-GGA-3772470; GO: negative regulation of canonical Wnt signaling pathway (GO:0090090)

Part of: TCF dependent signaling in response to WNT

References, PMID: 15908424, 11448771, 9450748, 18322270, 11357136, 12775774, 10347172, 10383463, 17143291